Organism: Homo sapiens

Components:
NEURL1B (E3 ubiquitin-protein ligase NEURL1B, UniProt A8MQ27)
TBC1D2 (TBC1 domain family member 2A, UniProt Q9BYX2)

hu.MAP: huMAP3_15002.1
Evidence: machine learning method evidence used in automatic assertion (ECO:0008004)

Complex: Predicted complex NEURL1B-TBC1D2
Complex Portal accession: CPX-18019